Organism: Phreatobacter cathodiphilus S-12, genome GCF_003008515.1 (Alphaproteobacteria); 4 of 9 orthologous groups of one pathway present.

- UbiA, 4-hydroxybenzoate polyprenyltransferase (COG0382; EC 2.5.1.39): C6569_RS00200 (WP_106750810.1, 313 aa), C6569_RS10805 (WP_181313994.1, 484 aa)
  an all-trans-polyprenyl diphosphate + 4-hydroxybenzoate = a 4-hydroxy-3-(all-trans-polyprenyl)benzoate + diphosphate
- UbiH, 2-polyprenyl-6-methoxyphenol hydroxylase (COG0654; EC 1.14.13.240): C6569_RS02045 (WP_106750853.1, 777 aa), C6569_RS04785 (WP_106747763.1, 561 aa), C6569_RS06010 (WP_106747989.1, 415 aa), C6569_RS07715 (WP_106748299.1, 406 aa), C6569_RS10075 (WP_106748720.1, 391 aa), C6569_RS12535 (WP_106751023.1, 426 aa), C6569_RS12650 (WP_106749189.1, 388 aa), C6569_RS16410 (WP_106749853.1, 391 aa), C6569_RS20085 (WP_106750529.1, 412 aa)
  a 2-(all-trans-polyprenyl)phenol + NADPH + O2 + H(+) = a 3-(all-trans-polyprenyl)benzene-1,2-diol + NADP(+) + H2O
- AarF, Probable protein kinase of UbiI (COG0661): C6569_RS12045 (WP_106749077.1, 454 aa), C6569_RS15575 (WP_181313776.1, 522 aa)
- UbiG, 2-polyprenyl-6-hydroxyphenol methylase (COG2227; EC 2.1.1.222): C6569_RS01425 (WP_106747166.1, 198 aa), C6569_RS20100 (WP_106750531.1, 250 aa)
  a 3-(all-trans-polyprenyl)benzene-1,2-diol + S-adenosyl-L-methionine = a 2-methoxy-6-(all-trans-polyprenyl)phenol + S-adenosyl-L-homocysteine + H(+)
Not found in this genome: UbiC (COG3161), UbiD (COG0043), UbiX (COG0163), COQ7 (COG2941), COQ4 (COG5031)

Pathway or system: Ubiquinone biosynthesis.
